# beta-Lactam resistance - Massilia forsythiae
KEGG pathway mfy01501
Organism: Massilia forsythiae (Prokaryotes > Bacteria > Betaproteobacteria > Massilia)
Derived from the reference map by orthology, which does not show that the pathway is active here.
Only part of this genome's gene assignments is listed here.
Class: Human Diseases > Drug resistance: antimicrobial

[Interactions and regulation (reference wiring, genes placed by orthology)]
* blaOXA inhibits beta-Lactam antibiotics.
* beta-Lactam antibiotics inhibits HH212_06140 [mrcA]/HH212_21330 [mrcA]/HH212_23455 [mrcA], mrdA, HH212_03585 [ftsI] and the complex of HH212_12900 [acrB]/HH212_13890 [acrB] + HH212_19900 [acrA] + HH212_13885 [oprM].
* bla inhibits beta-Lactam antibiotics.

[Genes]
* HH212_01555: glycoside hydrolase family 3 protein [K01207; EC 3.2.1.52]
* HH212_19900: efflux RND transporter periplasmic adaptor subunit [K03585]
* HH212_03585: penicillin-binding protein 2 [K03587; EC 3.4.16.4]
* HH212_06140: penicillin-binding protein 1A [K05366; EC 2.4.99.28, 3.4.16.4]
* HH212_21330: penicillin-binding protein [K05366; EC 2.4.99.28, 3.4.16.4]
* HH212_23455: PBP1A family penicillin-binding protein [K05366; EC 2.4.99.28, 3.4.16.4]
* mrdA (HH212_04485): penicillin-binding protein 2 [K05515; EC 3.4.16.4]
* bla (HH212_05975): metallo-beta-lactamase class B [K17837; EC 3.5.2.6]
* bla (HH212_24385): metallo-beta-lactamase class B [K17837; EC 3.5.2.6]
* blaOXA (HH212_24390): class D beta-lactamase [K17838; EC 3.5.2.6]
* HH212_12900: efflux RND transporter permease subunit [K18138]
* HH212_13890: efflux RND transporter permease subunit [K18138]
* HH212_13885: efflux transporter outer membrane subunit [K18139]
